One subsystem of AGORA2 Barnesiella viscericola DSM 18177, a genome-scale metabolic model of Barnesiella viscericola DSM 18177, version 2.01: 11 reactions and 10 genes.

- D-Erythrose 4-phosphate + H2O + Phosphoenolpyruvate -> 2-Dehydro-3-deoxy-D-arabino-heptonate 7-phosphate + phosphate in the cytosol. 3-deoxy-D-arabino-heptulosonate 7-phosphate synthetase (EC 4.1.2.15), encoded by unknown gene and BARVI_RS12510 and unknown gene.
- 2-Dehydro-3-deoxy-D-arabino-heptonate 7-phosphate -> 3-Dehydroquinate + phosphate in the cytosol. 3-dehydroquinate synthase (EC 4.2.3.4), encoded by aroB [BARVI_RS05415].
- 3-Dehydroquinate -> 3-Dehydroshikimate + H2O in the cytosol. 3-dehydroquinate dehydratase, irreversible (EC 4.2.1.10), encoded by aroQ [BARVI_RS06955].
- 3-Dehydroshikimate + H+ + NADPH <-> NADP+ + Shikimate in the cytosol. shikimate dehydrogenase (EC 1.1.1.25), encoded by BARVI_RS12765.
- ATP + Shikimate -> ADP + H+ + Shikimate 5-phosphate in the cytosol. shikimate kinase (EC 2.7.1.71), encoded by BARVI_RS06430.
- Phosphoenolpyruvate + Shikimate 5-phosphate <-> 5-O-(1-Carboxyvinyl)-3-phosphoshikimate + phosphate in the cytosol. 3-phosphoshikimate 1-carboxyvinyltransferase (EC 2.5.1.19), encoded by BARVI_RS09325.
- 5-O-(1-Carboxyvinyl)-3-phosphoshikimate -> chorismate + phosphate in the cytosol. chorismate synthase (EC 4.2.3.5), encoded by aroC [BARVI_RS05175].
- chorismate -> Prephenate in the cytosol. chorismate mutase (EC 5.4.99.5), no gene assigned.
- L-Arogenate + Oxaloacetate <-> L-aspartate + Prephenate in the cytosol. L-arogenate:2-oxoglutarate aminotransferase (EC 2.6.1.57), encoded by BARVI_RS12515.
- H+ + Prephenate -> CO2 + H2O + keto-phenylpyruvate in the cytosol. prephenate dehydratase (EC 4.2.1.51), encoded by BARVI_RS12520.
- 2-Oxoglutarate + L-phenylalanine <-> L-glutamate + keto-phenylpyruvate in the cytosol. Phenylalanine Transaminase (EC 2.6.1.1, 2.6.1.42, 2.6.1.5, 2.6.1.57, 2.6.1.58, 2.6.1.9), encoded by BARVI_RS12515 or (hisC [BARVI_RS11030] and unknown gene).

Subsystem: Phenylalanine metabolism